One subsystem of Path2Models BMID000000141575, a genome-scale metabolic model of Drosophila mojavensis: 20 reactions and 11 genes.
The model assigns no subsystems; reactions are grouped by the KEGG pathway of their KEGG reaction, so a group may be only a fragment of its pathway. Arrows are two-way because the pipeline did not curate directions.

reaction | equation | compartment | EC | gene rule | PMID
S-adenosyl-L-methionine:3-Polyprenyl-4,5-dihydroxylate 5-O-methyltransferase | S-adenosyl-L-homocysteine + 3-Polyprenyl-4-hydroxy-5-methoxybenzoate <-> S-adenosyl-L-methionine + 3-Polyprenyl-4,5-dihydroxybenzoate | intracellular | 2.1.1.114 | Coq3 [Dmoj_GI14517] | -
S-adenosyl-L-methionine:3-hexaprenyl-4,5-dihydroxylate O-methyltransferase | H(+) + S-adenosyl-L-homocysteine + 3-all-trans-hexaprenyl-4-hydroxy-5-methoxybenzoate <-> S-adenosyl-L-methionine + 3-all-trans-hexaprenyl-4,5-dihydroxybenzoate | intracellular | 2.1.1.114 | Coq3 [Dmoj_GI14517] | -
R08774 | S-adenosyl-L-homocysteine + 2-Polyprenyl-3-methyl-6-methoxy-1,4-benzoquinone <-> S-adenosyl-L-methionine + 2-Polyprenyl-6-methoxy-1,4-benzoquinone | intracellular | 2.1.1.201 | Coq5 [Dmoj_GI16372] | -
R08773 | H2O + 2-Polyprenyl-6-methoxy-1,4-benzoquinone <-> dioxygen + 2-Polyprenyl-6-methoxyphenol | intracellular | 1.14.13.- | Coq6 [Dmoj_GI21908] | -
4-Hydroxyphenylpyruvate:oxygen oxidoreductase (hydroxylating,decarboxylating) | CO(2) + homogentisate <-> 3-(4-hydroxyphenyl)pyruvate + dioxygen | intracellular | 1.13.11.27 | LOC6582565 [Dmoj_GI11911] | -
L-tyrosine:2-oxoglutarate aminotransferase | 2-oxoglutarate + L-tyrosine zwitterion <-> 3-(4-hydroxyphenyl)pyruvate + L-glutamate | intracellular | 2.6.1.1, 2.6.1.5, 2.6.1.57, 2.6.1.9 | Tat [Dmoj_GI15439] or Got2 [Dmoj_GI13682] or Got1 [Dmoj_GI18831] | -
R04982 | H2O + 2-hexaprenyl-6-methoxy-1,4-benzoquinone <-> dioxygen + 2-hexaprenyl-6-methoxyphenol | intracellular | 1.14.13.- | Coq6 [Dmoj_GI21908] | -
R08775 | H2O + NADP(+) + 2-Polyprenyl-3-methyl-5-hydroxy-6-methoxy-1,4-benzoquinone <-> H(+) + dioxygen + NADPH + 2-Polyprenyl-3-methyl-6-methoxy-1,4-benzoquinone | intracellular | 1.14.13.- | Coq7 [Dmoj_GI21648] | -
R04984 | H(+) + H2O + NADP(+) + 2-Hexaprenyl-3-methyl-5-hydroxy-6-methoxy-1,4-benzoquinone <-> H(+) + dioxygen + NADPH + 2-Hexaprenyl-3-methyl-6-methoxy-1,4-benzoquinone | intracellular | 1.14.13.- | Coq7 [Dmoj_GI21648] | -
R04983 | H(+) + S-adenosyl-L-homocysteine + 2-Hexaprenyl-3-methyl-6-methoxy-1,4-benzoquinone <-> S-adenosyl-L-methionine + 2-hexaprenyl-6-methoxy-1,4-benzoquinone | intracellular | 2.1.1.201 | Coq5 [Dmoj_GI16372] | -
R08781 | S-adenosyl-L-homocysteine + Ubiquinone <-> S-adenosyl-L-methionine + 2-Polyprenyl-3-methyl-5-hydroxy-6-methoxy-1,4-benzoquinone | intracellular | 2.1.1.114, 2.1.1.64 | Coq3 [Dmoj_GI14517] | -
S-adenosyl-L-methionine:2-hexaprenyl-3-methyl-5-hydroxy-6-methoxy-1,4-benzoquinone 3-O-methyltransferase | Ubiquinone-6 + S-adenosyl-L-homocysteine <-> S-adenosyl-L-methionine + 2-Hexaprenyl-3-methyl-5-hydroxy-6-methoxy-1,4-benzoquinone | intracellular | 2.1.1.114 | Coq3 [Dmoj_GI14517] | -
S-adenosyl-L-methionine:2-nonaprenyl-3-methyl-5-hydroxy-6-methoxy-1,4-benzoquinone 3-O-methyltransferase | H(+) + S-adenosyl-L-homocysteine + Ubiquinone-9 <-> S-adenosyl-L-methionine + 3-demethylubiquinone-9 | intracellular | 2.1.1.64 | Coq3 [Dmoj_GI14517] | -
peptidyl-glutamate 4-carboxylase (2-methyl-3-phytyl-1,4-naphthoquinone-epoxidizing) | H2O + 2,3-epoxyphylloquinone + Gla protein <-> CO(2) + phyllohydroquinone + dioxygen + Gla protein precursor | intracellular | 4.1.1.90 | LOC6581543 [Dmoj_GI12843] | -
peptidyl-glutamate 4-carboxylase (menaquinone-epoxidizing) | H2O + Gla protein + 2,3-Epoxymenaquinone <-> CO(2) + dioxygen + Menaquinol + Gla protein precursor | intracellular | 4.1.1.90 | LOC6581543 [Dmoj_GI12843] | -
menaquinone:oxidized-dithiothreitol oxidoreductase | H2O + (4R,5R)-1,2-dithiane-4,5-diol + Menaquinone <-> L-1,4-dithiothreitol + 2,3-Epoxymenaquinone | intracellular | 1.1.4.1 | Vkor [Dmoj_GI21152] | -
2-methyl-3-phytyl-1,4-naphthoquinone:oxidized-dithiothreitol oxidoreductase | Phylloquinone + H2O + (4R,5R)-1,2-dithiane-4,5-diol <-> L-1,4-dithiothreitol + 2,3-epoxyphylloquinone | intracellular | 1.1.4.1 | Vkor [Dmoj_GI21152] | -
Polyisopentenylpyrolinate:4-hydroxybenzoate nonaprenyltransferase | H(+) + diphosphate(3-) + 4-Hydroxy-3-polyprenylbenzoate <-> 4-hydroxybenzoate + all-trans-Polyprenyl diphosphate | intracellular | 2.5.1.-, 2.5.1.39 | Coq2 [Dmoj_GI22751] | -
R05616 | all-trans-Hexaprenyl diphosphate + 4-hydroxybenzoate <-> diphosphate(3-) + 3-hexaprenyl-4-hydroxybenzoate | intracellular | 2.5.1.-, 2.5.1.39 | Coq2 [Dmoj_GI22751] | -
solanesyl-diphosphate:4-hydroxybenzoate nonaprenyltransferase | H(+) + diphosphate(3-) + nonaprenyl-4-hydroxybenzoate <-> 4-hydroxybenzoate + Solanesyl diphosphate | intracellular | 2.5.1.39 | Coq2 [Dmoj_GI22751] | -

Genes: Coq2, Coq3, LOC6582565, Tat, Got2, Got1, Coq6, Coq5, Coq7, LOC6581543, Vkor

Subsystem: Ubiquinone and other terpenoid-quinone biosynthesis